Fatty acid biosynthesis in Limihaloglobus sulfuriphilus

Class: Lipid metabolism. Proteins placed by automatic annotation (unreviewed entries).

Member: beta-ketoacyl-[acyl-carrier-protein] synthase III (EC 2.3.1.180). Genes: fabH_1 (SMSP2_02191, A0A1Q2MHT2)
  malonyl-[ACP] + acetyl-CoA + H(+) = 3-oxobutanoyl-[ACP] + CO2 + CoA [RHEA:12080]
Member: beta-ketoacyl-[acyl-carrier-protein] synthase I (EC 2.3.1.41); beta-ketoacyl-[acyl-carrier-protein] synthase II (EC 2.3.1.179). Genes: fabF_3 (SMSP2_02187, A0A1Q2MGZ6)
  a fatty acyl-[ACP] + malonyl-[ACP] + H(+) = a 3-oxoacyl-[ACP] + holo-[ACP] + CO2 [RHEA:22836]
  (9Z)-hexadecenoyl-[ACP] + malonyl-[ACP] + H(+) = 3-oxo-(11Z)-octadecenoyl-[ACP] + holo-[ACP] + CO2 [RHEA:55040]
Other members. Genes: acpP_1 (SMSP2_01233, A0A1Q2MDU4), acpP_2 (SMSP2_02188, A0A1Q2MGN4), accB (SMSP2_02364, A0A1Q2MH04)
